Biosynthesis of unsaturated fatty acids - Anopheles coustani
KEGG pathway acos01040
Organism: Anopheles coustani (Eukaryotes > Animals > Insects > Diptera)
The steps and any description are KEGG's general ones. This genome's genes are matched to them by orthology.
Only part of this genome's gene assignments is listed here.
Class: Metabolism > Lipid metabolism

beta-Oxidation, peroxisome, VLCFA (module M00861, complete in this genome)
(1) (6Z,9Z,12Z,15Z,18Z,21Z)-Tetracosahexaenoyl-CoA => (2E,6Z,9Z,12Z,15Z,18Z,21Z)-Tetracosaheptaenoyl-CoA. (6Z,9Z,12Z,15Z,18Z,21Z)-Tetracosahexaenoyl-CoA + Oxygen <=> (2E,6Z,9Z,12Z,15Z,18Z,21Z)-Tetracosaheptaenoyl-CoA + Hydrogen peroxide (R07934, EC 1.3.3.6). Catalysed by acyl-CoA oxidase: 131258417.
(2) (2E,6Z,9Z,12Z,15Z,18Z,21Z)-Tetracosaheptaenoyl-CoA => (3R,6Z,9Z,12Z,15Z,18Z,21Z)-3-Hydroxytetracosahexaenoyl-CoA. (3R,6Z,9Z,12Z,15Z,18Z,21Z)-3-Hydroxytetracosahexaenoyl-CoA <=> (2E,6Z,9Z,12Z,15Z,18Z,21Z)-Tetracosaheptaenoyl-CoA + H2O (R07935, EC 4.2.1.119). Catalysed by (3R)-3-hydroxyacyl-CoA dehydrogenase / 3a,7a,12a-trihydroxy-5b-cholest-24-enoyl-CoA hydratase / enoyl-CoA hydratase 2: 131267294.
(3) (3R,6Z,9Z,12Z,15Z,18Z,21Z)-3-Hydroxytetracosahexaenoyl-CoA => (6Z,9Z,12Z,15Z,18Z,21Z)-3-Oxotetracosahexaenoyl-CoA. (3R,6Z,9Z,12Z,15Z,18Z,21Z)-3-Hydroxytetracosahexaenoyl-CoA + NAD+ <=> (6Z,9Z,12Z,15Z,18Z,21Z)-3-Oxotetracosahexaenoyl-CoA + NADH + H+ (R07936, EC 1.1.1.-). Catalysed by (3R)-3-hydroxyacyl-CoA dehydrogenase / 3a,7a,12a-trihydroxy-5b-cholest-24-enoyl-CoA hydratase / enoyl-CoA hydratase 2: 131267294.
(4) (6Z,9Z,12Z,15Z,18Z,21Z)-3-Oxotetracosahexaenoyl-CoA => (4Z,7Z,10Z,13Z,16Z,19Z)-Docosahexaenoyl-CoA. (4Z,7Z,10Z,13Z,16Z,19Z)-Docosahexaenoyl-CoA + Acetyl-CoA <=> CoA + (6Z,9Z,12Z,15Z,18Z,21Z)-3-Oxotetracosahexaenoyl-CoA (R07937, EC 2.3.1.176). Catalysed by sterol carrier protein 2: ScpX (131266107).
(5) New starting compound: (6Z,9Z,12Z,15Z,18Z)-Tetracosapentaenoyl-CoA => (2E,6Z,9Z,12Z,15Z,18Z)-Tetracosahexaenoyl-CoA. (6Z,9Z,12Z,15Z,18Z)-Tetracosapentaenoyl-CoA + Oxygen <=> (2E,6Z,9Z,12Z,15Z,18Z)-Tetracosahexaenoyl-CoA + Hydrogen peroxide (R07950, EC 1.3.3.6). Catalysed by acyl-CoA oxidase: 131258417.
(6) (2E,6Z,9Z,12Z,15Z,18Z)-Tetracosahexaenoyl-CoA => (3R,6Z,9Z,12Z,15Z,18Z)-3-Hydroxytetracosapentaenoyl-CoA. (3R,6Z,9Z,12Z,15Z,18Z)-3-Hydroxytetracosapentaenoyl-CoA <=> (2E,6Z,9Z,12Z,15Z,18Z)-Tetracosahexaenoyl-CoA + H2O (R07951, EC 4.2.1.119). Catalysed by (3R)-3-hydroxyacyl-CoA dehydrogenase / 3a,7a,12a-trihydroxy-5b-cholest-24-enoyl-CoA hydratase / enoyl-CoA hydratase 2: 131267294.
(7) (3R,6Z,9Z,12Z,15Z,18Z)-3-Hydroxytetracosapentaenoyl-CoA => (6Z,9Z,12Z,15Z,18Z)-3-Oxotetracosapentaenoyl-CoA. (3R,6Z,9Z,12Z,15Z,18Z)-3-Hydroxytetracosapentaenoyl-CoA + NAD+ <=> (6Z,9Z,12Z,15Z,18Z)-3-Oxotetracosapentaenoyl-CoA + NADH + H+ (R07952, EC 1.1.1.-). Catalysed by (3R)-3-hydroxyacyl-CoA dehydrogenase / 3a,7a,12a-trihydroxy-5b-cholest-24-enoyl-CoA hydratase / enoyl-CoA hydratase 2: 131267294.
(8) (6Z,9Z,12Z,15Z,18Z)-3-Oxotetracosapentaenoyl-CoA => (4Z,7Z,10Z,13Z,16Z)-Docosapentaenoyl-CoA. (4Z,7Z,10Z,13Z,16Z)-Docosapentaenoyl-CoA + Acetyl-CoA <=> CoA + (6Z,9Z,12Z,15Z,18Z)-3-Oxotetracosapentaenoyl-CoA (R07953, EC 2.3.1.176). Catalysed by sterol carrier protein 2: ScpX.

Further reactions
- Palmitoyl-CoA => 3-Oxostearoyl-CoA + CO2 + CoA. Malonyl-CoA + Palmitoyl-CoA <=> 3-Oxostearoyl-CoA + CoA + CO2 (R07758, EC 2.3.1.199). Catalysed by elongation of very long chain fatty acids protein 6: Baldspot (131267270).
- 3-Oxostearoyl-CoA + NADPH + H+ => NADP+ + 3-Hydroxyoctadecanoyl-CoA. 3-Oxostearoyl-CoA + NADPH + H+ <=> 3-Hydroxyoctadecanoyl-CoA + NADP+ (R07759, EC 1.1.1.330). Catalysed by 17beta-estradiol 17-dehydrogenase / very-long-chain 3-oxoacyl-CoA reductase: spidey (131259805).
- 3-Hydroxyoctadecanoyl-CoA => (2E)-Octadecenoyl-CoA. 3-Hydroxyoctadecanoyl-CoA <=> (2E)-Octadecenoyl-CoA + H2O (R07760, EC 4.2.1.134). Catalysed by very-long-chain (3R)-3-hydroxyacyl-CoA dehydratase: 131267715.
- NADPH + H+ + (2E)-Octadecenoyl-CoA => Stearoyl-CoA. (2E)-Octadecenoyl-CoA + NADPH + H+ <=> Stearoyl-CoA + NADP+ (R07761, EC 1.3.1.93). Catalysed by very-long-chain enoyl-CoA reductase: Sc2 (131259559).

Other genes on the map
- 131266307: elongation of very long chain fatty acids protein 1 [K10247; EC 2.3.1.199]
- 131263245: elongation of very long chain fatty acids protein AAEL008004-like [K10249; EC 2.3.1.199]

Modules complete in this genome
- Fatty acid elongation in endoplasmic reticulum (M00415)
- beta-Oxidation, peroxisome, VLCFA (M00861)
